# Manes.07G011600 targets

Organism: Manihot esculenta
Source: PlantRegMap
Method: promoter motif matches that lie in conserved elements or pass the FunTFBS conservation filter

Targets with a functional binding site (FunTFBS) (7):
Manes.01G175900 Manes.02G002600 Manes.07G008000 Manes.10G023900 Manes.11G032800 Manes.11G034600 Manes.S029400

Targets with a motif in a conserved element (49):
Manes.01G092800, Manes.09G125000, Manes.11G131400, Manes.10G073600, Manes.15G151300, Manes.08G108900, Manes.14G146500, Manes.17G067600, Manes.15G184800, Manes.10G111200, Manes.02G069900, Manes.07G026800, Manes.18G087100, Manes.13G009400, Manes.16G027600, Manes.07G030600, Manes.17G013000, Manes.S093300, Manes.06G128500, Manes.03G128300, Manes.10G011700, Manes.13G139800, Manes.06G127800, Manes.02G170000, Manes.15G162400,
Manes.08G045400, Manes.02G039900, Manes.13G127800, Manes.01G044600, Manes.18G079500, Manes.15G032900, Manes.17G001300, Manes.15G009000, Manes.03G128200, Manes.03G173200, Manes.01G147400, Manes.04G108500, Manes.16G134600, Manes.10G078800, Manes.11G154800, Manes.05G185700, Manes.15G020700, Manes.10G040100, Manes.15G053900, Manes.15G174400, Manes.06G164200, Manes.02G102400, Manes.02G111300, Manes.12G070000
